Organism: Ornithobacterium rhinotracheale DSM 15997. Proteins placed by automatic annotation (unreviewed entries).

Member: tRNA-guanosine(34) preQ1 transglycosylase (EC 2.4.2.29). Genes: tgt (Ornrh_1054, I3ZZW1)
  7-aminomethyl-7-carbaguanine + guanosine(34) in tRNA = 7-aminomethyl-7-carbaguanosine(34) in tRNA + guanine [RHEA:24104]
Member: S-adenosylmethionine:tRNA ribosyltransferase-isomerase (EC 2.4.99.17). Genes: queA (Ornrh_0155, I3ZXE5)
  7-aminomethyl-7-carbaguanosine(34) in tRNA + S-adenosyl-L-methionine = epoxyqueuosine(34) in tRNA + adenine + L-methionine + 2 H(+) [RHEA:32155]
Member: epoxyqueuosine reductase (EC 1.17.99.6). Genes: queH (Ornrh_0311, I3ZXU5)
  epoxyqueuosine(34) in tRNA + AH2 = queuosine(34) in tRNA + A + H2O [RHEA:32159]

Pathway: tRNA-queuosine biosynthesis (trna modification) in Ornithobacterium rhinotracheale DSM 15997.
